L-lysine degradation via saccharopine pathway in Cytobacillus dafuensis

Class: Amino-acid degradation. Proteins placed by automatic annotation (unreviewed entries).

Sub-pathway: glutaryl-CoA from L-lysine
Step 6 of 6: dihydrolipoyllysine-residue succinyltransferase (EC 2.3.1.61). Genes: odhB (FSZ17_11805, A0A5B8Z4R1), odhB (FSZ17_22850, A0A5B8ZEF7)
  N(6)-[(R)-dihydrolipoyl]-L-lysyl-[protein] + succinyl-CoA = N(6)-[(R)-S(8)-succinyldihydrolipoyl]-L-lysyl-[protein] + CoA [RHEA:15213]
